UDP-N-acetyl-alpha-D-glucosamine biosynthesis in Schizophyllum amplum

Class: Nucleotide-sugar biosynthesis. Proteins placed by automatic annotation (unreviewed entries).

Sub-pathway: N-acetyl-alpha-D-glucosamine 1-phosphate from alpha-D-glucosamine 6-phosphate (route I)
Step 1 of 2: glucosamine-phosphate N-acetyltransferase (EC 2.3.1.4). Genes: BD626DRAFT_509439 (A0A550C2J0)
  D-glucosamine 6-phosphate + acetyl-CoA = N-acetyl-D-glucosamine 6-phosphate + CoA + H(+) [RHEA:10292]
Step 2 of 2: phosphoacetylglucosamine mutase (EC 5.4.2.3). Genes: BD626DRAFT_505768 (A0A550C656)
  N-acetyl-alpha-D-glucosamine 1-phosphate = N-acetyl-D-glucosamine 6-phosphate [RHEA:23804]

Sub-pathway: alpha-D-glucosamine 6-phosphate from D-fructose 6-phosphate
Step 1 of 1: glutamine--fructose-6-phosphate transaminase (isomerizing) (EC 2.6.1.16). Genes: BD626DRAFT_558083 (A0A550CBN6)
  D-fructose 6-phosphate + L-glutamine = D-glucosamine 6-phosphate + L-glutamate [RHEA:13237]

Not placed at a step:
Other members. Genes: BD626DRAFT_481076 (A0A550CTU4)
